L-tryptophan biosynthesis in Microlunatus antarcticus

Class: Amino-acid biosynthesis. Proteins placed by automatic annotation (unreviewed entries).

Sub-pathway: L-tryptophan from chorismate
Step 2 of 5: anthranilate phosphoribosyltransferase (EC 2.4.2.18). Genes: trpD (FHX39_003291, A0A7W5JXV3)
  N-(5-phospho-beta-D-ribosyl)anthranilate + diphosphate = 5-phospho-alpha-D-ribose 1-diphosphate + anthranilate [RHEA:11768]
Step 4 of 5: indole-3-glycerol-phosphate synthase (EC 4.1.1.48). Genes: trpC (FHX39_002315, A0A7W5JWI2)
  1-(2-carboxyphenylamino)-1-deoxy-D-ribulose 5-phosphate + H(+) = (1S,2R)-1-C-(indol-3-yl)glycerol 3-phosphate + CO2 + H2O [RHEA:23476]
Step 5 of 5: tryptophan synthase (EC 4.2.1.20). Genes: trpA (FHX39_002313, A0A7W5JW20), trpB (FHX39_002314, A0A7W5JWB5)
  (1S,2R)-1-C-(indol-3-yl)glycerol 3-phosphate + L-serine = D-glyceraldehyde 3-phosphate + L-tryptophan + H2O [RHEA:10532]
